Amino acids and related molecules in Cyclobacterium qasimii M12 11B
Subsystem of EMBL GEMs Cyclobacterium qasimii M12 11B, a genome-scale metabolic model of Cyclobacterium qasimii M12 11B. It holds 8 reactions and 7 genes.
The model file names no subsystems; reactions are grouped by the subsystem or pathway that their identifiers have in BiGG, VMH, KEGG or MetaCyc, so a group may be only a fragment of its pathway.

1. Dihydroxy acid dehydratase  2 3 dihydroxy 3 methylpentanoate
   (R)-2,3-Dihydroxy-3-methylpentanoate -> H2O + R 2 Oxo 3 methylpentanoate  (cytosol)
   Genes: WP_020893900.1

2. Isoleucine dehydrogenase, EC 1.4.1.20, 1.4.1.9
   H2O + L-Isoleucine + Nicotinamide adenine dinucleotide <-> H+ + Nicotinamide adenine dinucleotide - reduced + Ammonium + R 2 Oxo 3 methylpentanoate  (cytosol)
   Genes: WP_020891945.1

3. Gamma glutamyltransferase, EC 3.4.19, 3.4.19.13
   Reduced glutathione + H2O <-> Cys-Gly + L-Glutamate  (extracellular space)
   Genes: WP_020893001.1

4. Imidazole glycerol 3 phosphate synthase, EC 2.4.2.-, 4.1.3.-, 4.3.2.
   L-Glutamine + 5-[(5-phospho-1-deoxyribulos-1-ylamino)methylideneamino]-1-(5-phosphoribosyl)imidazole-4-carboxamide -> 5-Amino-1-(5-Phospho-D-ribosyl)imidazole-4-carboxamide + D-erythro-1-(Imidazol-4-yl)glycerol 3-phosphate + L-Glutamate + 2 H+  (cytosol)
   Genes: WP_020894158.1

5. Ornithine transacetylase, EC 2.3.1.35
   N2-Acetyl-L-ornithine + L-Glutamate <-> N-Acetyl-L-glutamate + L Ornithine  (cytosol)
   Genes: WP_020889748.1

6. Tryptophanase  L cysteine, EC 4.4.1.1, 4.4.1.28, 4.4.1.8
   L-Cysteine + H2O -> H+ + Hydrogen sulfide + Ammonium + Pyruvate  (cytosol)
   Genes: WP_020891794.1

7. L methionine S oxide reductase  trdrd, EC 1.8.4.13, 1.8.4.14
   Reduced thioredoxin + L Methionine S oxide -> H2O + L-Methionine + Oxidized thioredoxin  (cytosol)
   Genes: WP_040417963.1

8. L methionine S oxide reductase  H2O2
   Hydrogen peroxide + L-Methionine -> H2O + L Methionine S oxide  (cytosol)
   Genes: WP_040417963.1